MapMan bin: External stimuli response > symbiont > lipid biosynthesis > palmitoyl-ACP thioesterase (FatM)
Species: Malus domestica
Database: MapMan bin assignment (PLAZA 5.0)
Identifier: 26.10.3.1
Parent bin: External stimuli response > symbiont > lipid biosynthesis

Genes assigned to this bin (2):
- MD13G1032900
- MD16G1034900
